Vitamin B12 metabolism in Lachnospiraceae nov ERR1204064
Subsystem of AGORA2 Lachnospiraceae nov ERR1204064, a genome-scale metabolic model of Lachnospiraceae nov ERR1204064, version 2.01. It holds 17 reactions and 11 genes.
Reactions are grouped by the subsystem they have in other AGORA2 strains.

reaction | equation | compartment | EC | gene rule | PMID
adenosylcobyric acid synthase (glutamine-hydrolysing) | Adenosyl cobyrinate diamide + 4 ATP + 4 L-glutamine + 4 Water => adenosyl-cobyric acid + 4 ADP + 4 L-glutamate + 4 proton + 4 hydrogenphosphate | cytoplasm | 6.3.5.10 | ERR1204064.contigs.RAST.CDS.1789 | -
adenosylcobinamide-phosphate synthase | adenosyl-cobyric acid + 1-Aminopropan-2-ol + ATP => Adenosyl cobinamide + ADP + proton + hydrogenphosphate | cytoplasm | 6.3.1.10 | ERR1204064.contigs.RAST.CDS.1795 | -
Adenosyl cobinamide kinase | Adenosyl cobinamide + ATP => Adenosyl cobinamide phosphate + ADP + proton | cytoplasm | 2.7.1.156 | ERR1204064.contigs.RAST.CDS.1791 | -
Adenosyl cobinamide phosphate guanyltransferase | Adenosyl cobinamide phosphate + GTP + proton => Adenosine-GDP-cobinamide + Diphosphate | cytoplasm | 2.7.1.156 | ERR1204064.contigs.RAST.CDS.1791 | -
Adenosylcobalamin 5-phosphate synthase | Adenosine-GDP-cobinamide + N1-(alpha-D-ribosyl)-5,6-dimethylbenzimidazole => Adenosylcobalamin + GMP + proton | cytoplasm | 3.1.3.73 | ERR1204064.contigs.RAST.CDS.1792 | -
Adenosyl cobinamide kinase (GTP) | Adenosyl cobinamide + GTP => Adenosyl cobinamide phosphate + GDP + proton | cytoplasm | 2.7.1.156 | ERR1204064.contigs.RAST.CDS.1791 | -
Cobinamide adenyltransferase | ATP + Cobinamide + proton <=> Adenosyl cobinamide + triphosphate(5-) | cytoplasm | 2.5.1.17 | - | -
adenosylcobinamide-phosphate synthase | adenosyl-cobyric acid + D-1-Aminopropan-2-ol O-phosphate + ATP => Adenosyl cobinamide phosphate + ADP + proton + hydrogenphosphate | cytoplasm | 6.3.1.10 | ERR1204064.contigs.RAST.CDS.1795 | -
precorrin-3B C17-methyltransferase | S-Adenosyl-L-methionine + cobalt-precorrin 3 => S-Adenosyl-L-homocysteine + cobalt-precorrin 4 | cytoplasm | 2.1.1.131 | ERR1204064.contigs.RAST.CDS.1801 | -
precorrin-4 C11-methyltransferase | S-Adenosyl-L-methionine + cobalt-precorrin 4 => S-Adenosyl-L-homocysteine + cobalt-precorrin 5 + proton | cytoplasm | 2.1.1.133 | ERR1204064.contigs.RAST.CDS.1799 | -
precorrin-8X methylmutase | cobalt-precorrin 8 <=> Cobyrinate | cytoplasm | 5.4.1.2 | ERR1204064.contigs.RAST.CDS.1796 or ERR1204064.contigs.RAST.CDS.1797 | -
Oxygen Independent coproporphyrinogen-III oxidase | 2 S-Adenosyl-L-methionine + Coproporphyrinogen III => 2 Carbon dioxide + 2 5-Deoxyadenosine + 2 L-methionine + Protoporphyrinogen IX | cytoplasm | 1.3.99.22 | - | -
precorrin-3B C17-methyltransferase | S-Adenosyl-L-methionine + Precorrin 3B => S-Adenosyl-L-homocysteine + 3 proton + Precorrin 4 | cytoplasm | 2.1.1.131 | ERR1204064.contigs.RAST.CDS.1801 | -
precorrin-4 C11-methyltransferase | S-Adenosyl-L-methionine + Precorrin 4 => S-Adenosyl-L-homocysteine + proton + Precorrin 5 | cytoplasm | 2.1.1.133 | ERR1204064.contigs.RAST.CDS.1799 | -
precorrin-8X methylmutase | proton + Precorrin 8 => Hydrogenobyrinate | cytoplasm | 5.4.1.2 | ERR1204064.contigs.RAST.CDS.1797 or ERR1204064.contigs.RAST.CDS.1796 | -
alpha-ribazole 5-phosphate phosphatase | N1-(5-Phospho-alpha-D-ribosyl)-5,6-dimethylbenzimidazole + Water => hydrogenphosphate + N1-(alpha-D-ribosyl)-5,6-dimethylbenzimidazole | cytoplasm | 3.1.3.- | ERR1204064.contigs.RAST.CDS.1794 | -
sirohydrochlorin cobaltochelatase, irreversible | Co2+ + sirohydrochlorin => cobalt-precorrin 2 + proton | cytoplasm | 4.99.1.3 | ERR1204064.contigs.RAST.CDS.297 or ERR1204064.contigs.RAST.CDS.298 | -